Nitrate reduction (assimilation) in Mycobacterium terramassiliense

Class: Nitrogen metabolism. Proteins placed by automatic annotation (unreviewed entries).

Member: assimilatory sulfite reductase (ferredoxin) (EC 1.8.7.1). Genes: MTAB308_2848 (A0A2U3NCW8)
  hydrogen sulfide + 6 oxidized [2Fe-2S]-[ferredoxin] + 3 H2O = sulfite + 6 reduced [2Fe-2S]-[ferredoxin] + 7 H(+) [RHEA:23132]
